Riboflavin metabolism in unclassified Parabacteroides (metagenomic species pangenome msp_0443)
Subsystem of Gut microbiome atlas model msp_0443, a genome-scale metabolic model of unclassified Parabacteroides (metagenomic species pangenome msp_0443). It holds 11 reactions.
The model file names no subsystems; reactions are grouped by the subsystem or pathway that their identifiers have in BiGG, VMH, KEGG or MetaCyc, so a group may be only a fragment of its pathway.

1. GTP 7,8-8,9-dihydrolase (pyrophosphate-forming), EC 3.5.4.25
   3 H2O + GTP -> PPi + Formate + H+ + 2,5-Diamino-6-(5'-phosphoribosylamino)-4-pyrimidineone  (cytosol)

2. 2,5-Diamino-6-hydroxy-4-(5-phosphoribosylamino)-pyrimidine, EC 3.5.4.26
   H2O + H+ + 2,5-Diamino-6-(5'-phosphoribosylamino)-4-pyrimidineone -> NH3 + 5-Amino-6--5-phosphoribosylaminouracil  (cytosol)

3. 5-amino-6-(5-phosphoribitylamino)uracil:NADP+ 1'-oxidoreductase, EC 1.1.1.193
   NADPH + H+ + 5-Amino-6--5-phosphoribosylaminouracil -> NADP + 5-Amino-6--5-phosphoribitylaminouracil  (cytosol)

4. pyrimidine phosphatase, EC 3.1.3.-
   H2O + 5-Amino-6--5-phosphoribitylaminouracil -> Phosphate + H+ + 4--1-D-Ribitylamino-5-aminouracil  (cytosol)

5. 6,7-Dimethyl-8-(1-D-ribityl)lumazine:6,7-dimethyl-8-(1-D-ribityl), EC 2.5.1.9
   4--1-D-Ribitylamino-5-aminouracil + 3-4-dihydroxy-2-butanone4-phosphate <-> 2 H2O + Phosphate + H+ + 6-7-Dimethyl-8--1-D-ribityllumazine  (cytosol)

6. 6,7-Dimethyl-8-(1-D-ribityl)lumazine:6,7-dimethyl-8-(1-D-ribityl), EC 2.5.1.9
   2 6-7-Dimethyl-8--1-D-ribityllumazine -> Riboflavin + 4--1-D-Ribitylamino-5-aminouracil  (cytosol)

7. ATP:riboflavin 5'-phosphotransferase, EC 2.7.1.26
   ATP + Riboflavin -> ADP + FMN  (cytosol)

8. FAD nucleotidohydrolase, EC 3.6.1.9, 3.6.1.18
   AMP + FMN -> H2O + FAD  (cytosol)

9. ATP:FMN adenylyltransferase, EC 2.7.7.2
   ATP + FMN -> PPi + FAD  (cytosol)

10. Riboflavin-5-phosphate phosphohydrolase (acid optimum), EC 3.1.3.2
   H2O + FMN -> Phosphate + H+ + Riboflavin  (cytosol)

11. 3,4-Dihydroxy-2-butanone 4-phosphate synthase, EC 4.1.99.12
   D-Ribulose5-phosphate -> Formate + H+ + 3-4-dihydroxy-2-butanone4-phosphate  (cytosol)